IMP biosynthesis via de novo pathway in Pseudomonas alkylphenolica

Class: Purine metabolism. Proteins placed by automatic annotation (unreviewed entries).

Sub-pathway: IMP from 5-formamido-1-(5-phospho-D-ribosyl)imidazole-4-carboxamide
Step 1 of 1: IMP cyclohydrolase (EC 3.5.4.10); phosphoribosylaminoimidazolecarboxamide formyltransferase (EC 2.1.2.3). Genes: purH (GPJ81_23285, A0A6I6H5L8)
  IMP + H2O = 5-formamido-1-(5-phospho-D-ribosyl)imidazole-4-carboxamide [RHEA:18445]
  (6R)-10-formyltetrahydrofolate + 5-amino-1-(5-phospho-beta-D-ribosyl)imidazole-4-carboxamide = 5-formamido-1-(5-phospho-D-ribosyl)imidazole-4-carboxamide + (6S)-5,6,7,8-tetrahydrofolate [RHEA:22192]

Sub-pathway: N(1)-(5-phospho-D-ribosyl)glycinamide from 5-phospho-alpha-D-ribose 1-diphosphate
Step 1 of 2: amidophosphoribosyltransferase (EC 2.4.2.14). Genes: purF (GPJ81_08250, A0A077F5H4)
  5-phospho-beta-D-ribosylamine + L-glutamate + diphosphate = 5-phospho-alpha-D-ribose 1-diphosphate + L-glutamine + H2O [RHEA:14905]
Step 2 of 2: phosphoribosylamine--glycine ligase (EC 6.3.4.13). Genes: purD (GPJ81_23290, A0A6I6HI45)
  5-phospho-beta-D-ribosylamine + glycine + ATP = N(1)-(5-phospho-beta-D-ribosyl)glycinamide + ADP + phosphate + H(+) [RHEA:17453]

Sub-pathway: N(2)-formyl-N(1)-(5-phospho-D-ribosyl)glycinamide from N(1)-(5-phospho-D-ribosyl)glycinamide (10-formyl THF route)
Step 1 of 1: phosphoribosylglycinamide formyltransferase 1 (EC 2.1.2.2). Genes: purN (GPJ81_06885, A0A6I6GPV7)
  N(1)-(5-phospho-beta-D-ribosyl)glycinamide + (6R)-10-formyltetrahydrofolate = N(2)-formyl-N(1)-(5-phospho-beta-D-ribosyl)glycinamide + (6S)-5,6,7,8-tetrahydrofolate + H(+) [RHEA:15053]

Sub-pathway: N(2)-formyl-N(1)-(5-phospho-D-ribosyl)glycinamide from N(1)-(5-phospho-D-ribosyl)glycinamide (formate route)
Step 1 of 1: phosphoribosylglycinamide formyltransferase 2 (EC 6.3.1.21). Genes: purT (GPJ81_21025, A0A6I6HI02)
  N(1)-(5-phospho-beta-D-ribosyl)glycinamide + formate + ATP = N(2)-formyl-N(1)-(5-phospho-beta-D-ribosyl)glycinamide + ADP + phosphate + H(+) [RHEA:24829]

Sub-pathway: 5-amino-1-(5-phospho-D-ribosyl)imidazole from N(2)-formyl-N(1)-(5-phospho-D-ribosyl)glycinamide
Step 1 of 2: phosphoribosylformylglycinamidine synthase (EC 6.3.5.3). Genes: purL (GPJ81_21065, A0A6I6HEE6)
  N(2)-formyl-N(1)-(5-phospho-beta-D-ribosyl)glycinamide + L-glutamine + ATP + H2O = 2-formamido-N(1)-(5-O-phospho-beta-D-ribosyl)acetamidine + L-glutamate + ADP + phosphate + H(+) [RHEA:17129]
Step 2 of 2: phosphoribosylformylglycinamidine cyclo-ligase (EC 6.3.3.1). Genes: purM (GPJ81_06890, A0A6I6H5B2)
  2-formamido-N(1)-(5-O-phospho-beta-D-ribosyl)acetamidine + ATP = 5-amino-1-(5-phospho-beta-D-ribosyl)imidazole + ADP + phosphate + H(+) [RHEA:23032]

Sub-pathway: 5-amino-1-(5-phospho-D-ribosyl)imidazole-4-carboxylate from 5-amino-1-(5-phospho-D-ribosyl)imidazole (N5-CAIR route)
Step 1 of 2: 5-(carboxyamino)imidazole ribonucleotide synthase (EC 6.3.4.18). Genes: purK (GPJ81_00365, A0A6I6HEX6)
  5-amino-1-(5-phospho-beta-D-ribosyl)imidazole + hydrogencarbonate + ATP = 5-carboxyamino-1-(5-phospho-D-ribosyl)imidazole + ADP + phosphate + 2 H(+) [RHEA:19317]
Step 2 of 2: 5-(carboxyamino)imidazole ribonucleotide mutase (EC 5.4.99.18). Genes: purE (GPJ81_00370, A0A077FLW2)
  5-carboxyamino-1-(5-phospho-D-ribosyl)imidazole + H(+) = 5-amino-1-(5-phospho-D-ribosyl)imidazole-4-carboxylate [RHEA:13193]

Sub-pathway: 5-amino-1-(5-phospho-D-ribosyl)imidazole-4-carboxamide from 5-amino-1-(5-phospho-D-ribosyl)imidazole-4-carboxylate
Step 1 of 2: phosphoribosylaminoimidazolesuccinocarboxamide synthase (EC 6.3.2.6). Genes: purC (GPJ81_20005, A0A077FCS3)
  5-amino-1-(5-phospho-D-ribosyl)imidazole-4-carboxylate + L-aspartate + ATP = (2S)-2-[5-amino-1-(5-phospho-beta-D-ribosyl)imidazole-4-carboxamido]succinate + ADP + phosphate + 2 H(+) [RHEA:22628]
Step 2 of 2: adenylosuccinate lyase (EC 4.3.2.2). Genes: purB (GPJ81_17045, A0A6I6GUY7)
  (2S)-2-[5-amino-1-(5-phospho-beta-D-ribosyl)imidazole-4-carboxamido]succinate = 5-amino-1-(5-phospho-beta-D-ribosyl)imidazole-4-carboxamide + fumarate [RHEA:23920]
  N(6)-(1,2-dicarboxyethyl)-AMP = fumarate + AMP [RHEA:16853]

Sub-pathway: formate from 10-formyl-5,6,7,8-tetrahydrofolate
Step 1 of 1: formyltetrahydrofolate deformylase (EC 3.5.1.10). Genes: purU (GPJ81_05555, A0A6I6H230), purU (GPJ81_02510, A0A6I6HFL6)
  (6R)-10-formyltetrahydrofolate + H2O = (6S)-5,6,7,8-tetrahydrofolate + formate + H(+) [RHEA:19833]
